# Pag.B05G002651.11.v3.1
Organism: Populus alba x Populus glandulosa

Ligands in cell-cell communication lists:
1. Pag.A02G001893.2.v3.1: listed by PlantPhoneDB; from orthologs
2. Pag.A02G001893.4.v3.1: listed by PlantPhoneDB; from orthologs